Clostridium botulinum BKT015925

Carbohydrate-active enzymes of this genome, by CAZy family (locus or protein name [GenBank protein]).
Taxonomy ID: 929506
Lineage: cellular organisms; Bacteria; Bacillati; Bacillota; Clostridia; Eubacteriales; Clostridiaceae; Clostridium; Clostridium botulinum group; Clostridium botulinum
Glycoside Hydrolases (GH) in 22 proteins; GlycosylTransferases (GT) in 19 proteins; Polysaccharide Lyases (PL) in 2 proteins; Carbohydrate Esterases (CE) in 6 proteins; Carbohydrate-Binding Modules (CBM) in 8 proteins

GH16 (1): CbC4_2174 [AEB76839.1]
GH23 (2): CbC4_0866 [AEB75546.1]; CbC4_2111 [AEB76776.1]
GH25 (1): CbC4_1370 [AEB76049.1]
GH31 (1): CbC4_0088 [AEB74771.1]
GH36 (1): CbC4_0354 [AEB75034.1]
GH57 (1): CbC4_0893 [AEB75573.1]
GH73 (3): CbC4_1230 [AEB75910.1]; CbC4_2450 [AEB77115.1]; CbC4_7014 [AEB77625.1]
GH77 (1): CbC4_0089 (MalQ) [AEB74772.1]
GH88 (3): CbC4_0771 [AEB75451.1]; CbC4_0773 [AEB75453.1]; CbC4_1695 [AEB76371.1]
GH185 (1): CbC4_2175 [AEB76840.1]
GHnc (2): CbC4_1417 [AEB76096.1]; CbC4_0688 [AEB75368.1]
GT2 (1): CbC4_1008 [AEB75688.1]
GT4 (6): CbC4_2303 [AEB76968.1]; CbC4_0711 [AEB75391.1]; CbC4_1006 [AEB75686.1]; CbC4_1013 [AEB75693.1]; CbC4_1875 [AEB76549.1]; CbC4_2321 [AEB76986.1]
GT5 (1): CbC4_0384 (GlgA) [AEB75064.1]
GT26 (1): CbC4_1011 (fragment) [AEB75691.1]
GT28 (1): CbC4_1586 (MurG) [AEB76263.1]
GT35 (2): CbC4_0090 [AEB74773.1]; CbC4_0385 [AEB75065.1]
GT51 (1): CbC4_1027 (PonA) [AEB75707.1]
GT84+GH189+GH94 (1): CbC4_0519 [AEB75199.1]
GT119 (3): CbC4_1166 [AEB75846.1]; CbC4_0881 (RodA) [AEB75561.1]; CbC4_0428 [AEB75108.1]
GT121 (2): CbC4_1009 [AEB75689.1]; CbC4_0712 [AEB75392.1]
PL8 (1): CbC4_2106 [AEB76773.1]
PL12 (1): CbC4_1804+CbC4_1805 [AEB76478.1]
CE4 (4): CbC4_0665 [AEB75344.1]; CbC4_0680 [AEB75360.1]; CbC4_0921 [AEB75601.1]; CbC4_2429 [AEB77094.1]
CE9 (2): CbC4_2052 [AEB76719.1]; CbC4_0646 (NagA) [AEB75326.1]
CBM13+CBM13 (1): CbC4_4094 [AEB77294.1]
CBM34+GH13 (1): CbC4_1474 [AEB76153.1]
CBM48+GH13 (1): CbC4_2192 (PulA) [AEB76857.1]
CBM50 (2): CbC4_2299 [AEB76964.1]; CbC4_2329 [AEB76994.1]
CBM50+CBM50 (2): CbC4_0666 [AEB75346.1]; CbC4_1957 [AEB76629.1]
CBM50+CBM50+GH18 (1): CbC4_0687 [AEB75367.1]